A KEGG organism pathway
Organism: Sinocyclocheilus rhinocerous (Eukaryotes > Animals > Fishes > Cypriniformes)
Projected from a reference pathway through KEGG orthologs, so not all of it need apply to this organism.

Interactions and regulation (reference wiring, genes placed by orthology):
107750249 [TLR1] binds tlr2/107717772 [TLR2].
tlr2/107717772 [TLR2] activates 107729213 [RAC1] group (107729213 [RAC1], 107736604 [RAC1], 107745654 [RAC1], 107752410 [RAC1]) and the complex of myd88/107758293 [MYD88] + tollip/107745295 [TOLLIP].
107729213 [RAC1] group activates pik3ca group (pik3ca, pik3r3b, pik3r3a, 107708832 [PIK3CA_B_D], 107718809 [PIK3CA_B_D], 107719529 [PIK3CA_B_D], 107726123 [PIK3CA_B_D], 107747314 [PIK3CA_B_D], 107709897 [PIK3R1_2_3], 107711700 [PIK3R1_2_3], 107722495 [PIK3R1_2_3], 107730332 [PIK3R1_2_3], 107731623 [PIK3R1_2_3], 107738919 [PIK3R1_2_3]).
pik3ca group indirectly activates akt1 group (akt1, akt2l, akt3a, 107711004 [AKT], 107714435 [AKT], 107714796 [AKT], 107715681 [AKT], 107726567 [AKT], 107729704 [AKT], 107733672 [AKT], 107746086 [AKT]).
akt1 group indirectly activates 107749767 [NFKB1] group (107749767 [NFKB1], 107750338 [NFKB1], 107714883 [RELA], 107748028 [RELA]).
107749767 [NFKB1] group induces expression of 107737394 [TNF]/107754827 [TNF], il1b/107735843 [IL1B], il6, il12ba group (il12ba, 107720418 [IL12A], 107747527 [IL12A], 107750094 [IL12A], 107723799 [IL12B], 107736407 [IL12B]) and cxcl8b.3 group (cxcl8b.3, 107705537 [IL8], 107714205 [IL8], 107742516 [IL8], 107742517 [IL8], 107745171 [IL8], 107745179 [IL8], 107745194 [IL8], 107745961 [IL8], 107745963 [IL8]).
107757212 [TLR6] binds tlr2/107717772 [TLR2].
myd88/107758293 [MYD88] activates the complex of irak1 + irak4.
The complex of irak1 + irak4 activates traf6/107730254 [TRAF6].
traf6/107730254 [TRAF6] activates 107737344 [MAP3K7]/107755269 [MAP3K7] and irf5/107725599 [IRF5].
107737344 [MAP3K7]/107755269 [MAP3K7] activates 107722850 [IKBKB]/107754415 [IKBKB], map2k6/107755396 [MAP2K6] and map2k4b group (map2k4b, map2k4a, 107750163 [MAP2K4], 107712243 [MAP2K7], 107718577 [MAP2K7]) by phosphorylation.
107722850 [IKBKB]/107754415 [IKBKB] phosphorylates 107721809 [NFKBIA] group (107721809 [NFKBIA], 107725460 [NFKBIA], 107729266 [NFKBIA], 107742110 [NFKBIA]).
107721809 [NFKBIA] group inhibits 107749767 [NFKB1] group.
map2k4b group phosphorylates mapk8a group (mapk8a, mapk9, 107709004 [JNK], 107719076 [JNK], 107720002 [JNK], 107749009 [JNK], 107749917 [JNK]).
mapk8a group phosphorylates fosab group (fosab, fosaa, fos, june, 107719361 [FOS], 107742716 [FOS], 107742739 [FOS], 107712863 [JUN], 107735627 [JUN], 107739852 [JUN]).
fosab group induces expression of 107737394 [TNF]/107754827 [TNF], il1b/107735843 [IL1B], il6, il12ba group and cxcl8b.3 group.
map2k6/107755396 [MAP2K6] phosphorylates mapk14b group (mapk14b, mapk14a, mapk12a, 107705698 [P38], 107710134 [P38], 107710136 [P38], 107725303 [P38], 107725929 [P38], 107727002 [P38], 107730918 [P38], 107734522 [P38], 107745732 [P38], 107751017 [P38]).
mapk14b group activates fosab group.
irf5/107725599 [IRF5] induces expression of 107737394 [TNF]/107754827 [TNF], il1b/107735843 [IL1B], il6, il12ba group, cxcl8b.3 group and 107730829 [IFNA] group (107730829 [IFNA], 107740662 [IFNA], 107740663 [IFNA], 107740677 [IFNA], 107754306 [IFNA], 107754313 [IFNA], 107754314 [IFNA]).
myd88/107758293 [MYD88] activates traf6/107730254 [TRAF6].
tab1 binds tab2/107708311 [MAP3K7IP2] and 107737344 [MAP3K7]/107755269 [MAP3K7].
The complex of 107722850 [IKBKB]/107754415 [IKBKB] + chuk/107743510 [IKBKA] + ikbkg/107737639 [IKBKG] activates 107749767 [NFKB1]/107750338 [NFKB1].
107708380 [TLR4] group (107708380 [TLR4], 107708382 [TLR4], 107708458 [TLR4], 107747448 [TLR4]) activates myd88/107758293 [MYD88].
107724045 [RIPK1]/107745885 [RIPK1] inhibits traf6/107730254 [TRAF6].
107738976 [MAP3K8]/107749374 [MAP3K8] inhibits 107749767 [NFKB1]/107750338 [NFKB1].
107738976 [MAP3K8]/107749374 [MAP3K8] phosphorylates map2k1 group (map2k1, 107719582 [MAP2K2], 107724975 [MAP2K2], 107726325 [MAP2K2], 107729695 [MAP2K2]).
map2k1 group phosphorylates mapk3 group (mapk3, 107729189 [ERK], 107741490 [ERK], 107755839 [ERK]).
mapk3 group activates fosab group.
107718264 [TLR9] activates myd88/107758293 [MYD88].
myd88/107758293 [MYD88] activates irak1.
107754132 [TLR3] activates 107742784 [TRIF].
107742784 [TRIF] activates 107719479 [TRAF3] and the complex of traf6/107730254 [TRAF6] + 107724045 [RIPK1]/107745885 [RIPK1].
The complex of traf6/107730254 [TRAF6] + 107724045 [RIPK1]/107745885 [RIPK1] activates 107737344 [MAP3K7]/107755269 [MAP3K7].
107719479 [TRAF3] activates the complex of 107707971 [TBK1]/107710078 [TBK1] + 107728638 [IKBKE]/107739275 [IKBKE].
The complex of 107707971 [TBK1]/107710078 [TBK1] + 107728638 [IKBKE]/107739275 [IKBKE] activates 107707540 [IRF7]/107709955 [IRF7] and irf3/107732163 [IRF3] by phosphorylation.
107707540 [IRF7]/107709955 [IRF7] induces expression of 107730829 [IFNA] group.
irf3/107732163 [IRF3] induces expression of cd40/107751858 [TNFRSF5], 107756209 [CD80], 107746875 [CXCL10], cxcl11.4 group (cxcl11.4, 107718351 [CXCL11], 107718358 [CXCL11], 107718360 [CXCL11], 107746862 [CXCL11], 107746876 [CXCL11], 107746877 [CXCL11], 107746878 [CXCL11], 107755810 [CXCL11]) and 107707271 [CXCL9]/107707282 [CXCL9]/107757155 [CXCL9].
irak4 binds traf6/107730254 [TRAF6].
irak4 activates irak1 by phosphorylation.
irak1 activates 107707540 [IRF7]/107709955 [IRF7] by phosphorylation.
traf6/107730254 [TRAF6] activates 107707540 [IRF7]/107709955 [IRF7] by phosphorylation.
chuk/107743510 [IKBKA] phosphorylates 107707540 [IRF7]/107709955 [IRF7].
107730829 [IFNA] group activates crfb2.
crfb2 activates jak1 group (jak1, 107709186 [JAK1], 107719272 [JAK1], 107754775 [JAK1]) and tyk2/107754046 [TYK2].
tyk2/107754046 [TYK2] activates the complex of 107716470 [IRF9]/107727954 [IRF9] + 107711071 [STAT2]/107733592 [STAT2] + stat1b group (stat1b, 107714382 [STAT1], 107739326 [STAT1], 107754245 [STAT1]).
The complex of 107716470 [IRF9]/107727954 [IRF9] + 107711071 [STAT2]/107733592 [STAT2] + stat1b group induces expression of 107746875 [CXCL10] and cxcl11.4 group.
jak1 group activates the complex of 107716470 [IRF9]/107727954 [IRF9] + 107711071 [STAT2]/107733592 [STAT2] + stat1b group.
stat1b group induces expression of 107707271 [CXCL9]/107707282 [CXCL9]/107757155 [CXCL9].

Genes:
107708832: phosphatidylinositol 4,5-bisphosphate 3-kinase catalytic subunit delta isoform-like isoform X1 [K00922; EC 2.7.1.153]
pik3ca (107718208): phosphatidylinositol 4,5-bisphosphate 3-kinase catalytic subunit alpha isoform [K00922; EC 2.7.1.153]
107718809: phosphatidylinositol 4,5-bisphosphate 3-kinase catalytic subunit delta isoform-like [K00922; EC 2.7.1.153]
107719529: phosphatidylinositol 4,5-bisphosphate 3-kinase catalytic subunit alpha isoform-like [K00922; EC 2.7.1.153]
107726123: phosphatidylinositol 4,5-bisphosphate 3-kinase catalytic subunit beta isoform-like [K00922; EC 2.7.1.153]
107747314: phosphatidylinositol 4,5-bisphosphate 3-kinase catalytic subunit beta isoform-like isoform X1 [K00922; EC 2.7.1.153]
107717769: cathepsin K-like [K01371; EC 3.4.22.38]
107741754: cathepsin K-like [K01371; EC 3.4.22.38]
107749767: nuclear factor NF-kappa-B p105 subunit-like isoform X1 [K02580]
107750338: nuclear factor NF-kappa-B p105 subunit-like isoform X1 [K02580]
107709897: phosphatidylinositol 3-kinase regulatory subunit gamma-like [K02649]
107711700: phosphatidylinositol 3-kinase regulatory subunit gamma-like [K02649]
pik3r3b (107717145): phosphatidylinositol 3-kinase regulatory subunit gamma-like [K02649]
107722495: phosphatidylinositol 3-kinase regulatory subunit beta-like [K02649]
pik3r3a (107727530): phosphatidylinositol 3-kinase regulatory subunit gamma isoform X1 [K02649]
107730332: phosphatidylinositol 3-kinase regulatory subunit alpha-like [K02649]
107731623: phosphatidylinositol 3-kinase regulatory subunit gamma-like [K02649]
107738919: phosphatidylinositol 3-kinase regulatory subunit alpha-like isoform X1 [K02649]
107724045: receptor-interacting serine/threonine-protein kinase 1-like isoform X1 [K02861; EC 2.7.11.1]
107745885: receptor-interacting serine/threonine-protein kinase 1-like isoform X1 [K02861; EC 2.7.11.1]
107737394: tumor necrosis factor-like [K03156]
107754827: tumor necrosis factor-like [K03156]
cd40 (107714941): tumor necrosis factor receptor superfamily member 5 [K03160]
107751858: tumor necrosis factor receptor superfamily member 5 [K03160]
107719479: TNF receptor-associated factor 3-like [K03174]
traf6 (107707871): TNF receptor-associated factor 6 [K03175; EC 2.3.2.27]
107730254: TNF receptor-associated factor 6-like [K03175; EC 2.3.2.27]
map2k1 (107738719): dual specificity mitogen-activated protein kinase kinase 1 [K04368; EC 2.7.12.2]
107719582: dual specificity mitogen-activated protein kinase kinase 2 [K04369; EC 2.7.12.2]
107724975: dual specificity mitogen-activated protein kinase kinase 2-like [K04369; EC 2.7.12.2]
107726325: dual specificity mitogen-activated protein kinase kinase 2-like [K04369; EC 2.7.12.2]
107729695: dual specificity mitogen-activated protein kinase kinase 2-like [K04369; EC 2.7.12.2]
107729189: mitogen-activated protein kinase 3-like [K04371; EC 2.7.11.24]
107741490: mitogen-activated protein kinase 1 [K04371; EC 2.7.11.24]
mapk3 (107755584): mitogen-activated protein kinase 1-like [K04371; EC 2.7.11.24]
107755839: mitogen-activated protein kinase 1 [K04371; EC 2.7.11.24]
fosab (107719360): proto-oncogene c-Fos-like [K04379]
107719361: proto-oncogene c-Fos-like isoform X1 [K04379]
fosaa (107723273): proto-oncogene c-Fos-like isoform X1 [K04379]
fos (107724245): proto-oncogene c-Fos [K04379]
107742716: proto-oncogene c-Fos [K04379]
107742739: proto-oncogene c-Fos-like isoform X1 [K04379]
107729213: ras-related C3 botulinum toxin substrate 1 [K04392]
107736604: ras-related C3 botulinum toxin substrate 1-like [K04392]
107745654: ras-related C3 botulinum toxin substrate 1-like [K04392]
107752410: ras-related C3 botulinum toxin substrate 1-like [K04392]
107705601: caspase-8-like [K04398; EC 3.4.22.61]
107747226: caspase-8-like [K04398; EC 3.4.22.61]
casp20 (107748558): caspase-8-like [K04398; EC 3.4.22.61]
107748560: caspase-8-like isoform X1 [K04398; EC 3.4.22.61]
casp8l1 (107748577): caspase-8-like [K04398; EC 3.4.22.61]
107756543: caspase-8-like [K04398; EC 3.4.22.61]
tab1 (107737983): TGF-beta-activated kinase 1 and MAP3K7-binding protein 1 [K04403]
107708311: TGF-beta-activated kinase 1 and MAP3K7-binding protein 2-like [K04404]
tab2 (107739913): TGF-beta-activated kinase 1 and MAP3K7-binding protein 2 isoform X1 [K04404]
107738976: mitogen-activated protein kinase kinase kinase 8-like [K04415; EC 2.7.11.25]
107749374: mitogen-activated protein kinase kinase kinase 8-like [K04415; EC 2.7.11.25]
107737344: mitogen-activated protein kinase kinase kinase 7-like isoform X1 [K04427; EC 2.7.11.25]
107755269: mitogen-activated protein kinase kinase kinase 7-like [K04427; EC 2.7.11.25]
map2k4b (107719678): dual specificity mitogen-activated protein kinase kinase 4-like isoform X1 [K04430; EC 2.7.12.2]
107750163: dual specificity mitogen-activated protein kinase kinase 4-like [K04430; EC 2.7.12.2]
map2k4a (107756562): dual specificity mitogen-activated protein kinase kinase 4 isoform X1 [K04430; EC 2.7.12.2]
107712243: dual specificity mitogen-activated protein kinase kinase 7-like isoform X1 [K04431; EC 2.7.12.2]
107718577: dual specificity mitogen-activated protein kinase kinase 7-like isoform X1 [K04431; EC 2.7.12.2]
map2k6 (107753245): dual specificity mitogen-activated protein kinase kinase 6 isoform X1 [K04433; EC 2.7.12.2]
107755396: dual specificity mitogen-activated protein kinase kinase 6-like [K04433; EC 2.7.12.2]
mapk8a (107707207): mitogen-activated protein kinase 8B isoform X1 [K04440; EC 2.7.11.24]
107709004: mitogen-activated protein kinase 8-like isoform X1 [K04440; EC 2.7.11.24]
107719076: mitogen-activated protein kinase 10 isoform X1 [K04440; EC 2.7.11.24]
107720002: mitogen-activated protein kinase 8 isoform X1 [K04440; EC 2.7.11.24]
107749009: mitogen-activated protein kinase 10-like isoform X1 [K04440; EC 2.7.11.24]
107749917: mitogen-activated protein kinase 9-like [K04440; EC 2.7.11.24]
mapk9 (107756804): mitogen-activated protein kinase 9-like isoform X1 [K04440; EC 2.7.11.24]
107705698: mitogen-activated protein kinase 14A-like isoform X1 [K04441; EC 2.7.11.24]
107710134: mitogen-activated protein kinase 11-like [K04441; EC 2.7.11.24]
107710136: mitogen-activated protein kinase 12-like [K04441; EC 2.7.11.24]
mapk14b (107714506): mitogen-activated protein kinase 14B isoform X1 [K04441; EC 2.7.11.24]
107725303: mitogen-activated protein kinase 13-like [K04441; EC 2.7.11.24]
107725929: mitogen-activated protein kinase 11 isoform X1 [K04441; EC 2.7.11.24]
107727002: mitogen-activated protein kinase 12-like [K04441; EC 2.7.11.24]
107730918: mitogen-activated protein kinase 12-like [K04441; EC 2.7.11.24]
mapk14a (107731233): mitogen-activated protein kinase 14A isoform X1 [K04441; EC 2.7.11.24]
107734522: mitogen-activated protein kinase 13-like [K04441; EC 2.7.11.24]
107745732: mitogen-activated protein kinase 14A-like isoform X1 [K04441; EC 2.7.11.24]
mapk12a (107749284): mitogen-activated protein kinase 12 [K04441; EC 2.7.11.24]
107751017: mitogen-activated protein kinase 14B-like [K04441; EC 2.7.11.24]
107712863: transcription factor AP-1-like [K04448]
june (107721038): transcription factor AP-1-like isoform X1 [K04448]
107735627: transcription factor AP-1-like [K04448]
107739852: transcription factor AP-1-like [K04448]
107711004: RAC-beta serine/threonine-protein kinase [K04456; EC 2.7.11.1]
107714435: RAC-beta serine/threonine-protein kinase-like [K04456; EC 2.7.11.1]
107714796: RAC-alpha serine/threonine-protein kinase-like [K04456; EC 2.7.11.1]
107715681: RAC-alpha serine/threonine-protein kinase-like [K04456; EC 2.7.11.1]
akt1 (107716055): RAC-alpha serine/threonine-protein kinase [K04456; EC 2.7.11.1]
akt2l (107722100): RAC-beta serine/threonine-protein kinase-like [K04456; EC 2.7.11.1]
107726567: RAC-alpha serine/threonine-protein kinase-like [K04456; EC 2.7.11.1]
107729704: RAC-gamma serine/threonine-protein kinase-like [K04456; EC 2.7.11.1]
107733672: RAC-gamma serine/threonine-protein kinase-like [K04456; EC 2.7.11.1]
107746086: RAC-gamma serine/threonine-protein kinase-like [K04456; EC 2.7.11.1]
akt3a (107747540): RAC-gamma serine/threonine-protein kinase isoform X1 [K04456; EC 2.7.11.1]
chuk (107726965): inhibitor of nuclear factor kappa-B kinase subunit alpha [K04467; EC 2.7.11.10]
107743510: inhibitor of nuclear factor kappa-B kinase subunit alpha-like isoform X1 [K04467; EC 2.7.11.10]
il1b (107706800): interleukin-1 beta-like [K04519]
107735843: interleukin-1 beta-like [K04519]
107716470: interferon regulatory factor 8-like isoform X1 [K04693]
107727954: interferon regulatory factor 8-like isoform X1 [K04693]
myd88 (107741019): myeloid differentiation primary response protein MyD88 [K04729]
107758293: myeloid differentiation primary response protein MyD88-like [K04729]
irak1 (107743109): interleukin-1 receptor-associated kinase 1 isoform X1 [K04730; EC 2.7.11.1]
irak4 (107710863): interleukin-1 receptor-associated kinase 4 isoform X1 [K04733; EC 2.7.11.1]
107721809: NF-kappa-B inhibitor alpha-like [K04734]
107725460: NF-kappa-B inhibitor alpha-like [K04734]
107729266: NF-kappa-B inhibitor alpha-like [K04734]
107742110: NF-kappa-B inhibitor alpha-like [K04734]
107714883: transcription factor p65-like [K04735]
107748028: transcription factor p65-like isoform X1 [K04735]
crfb2 (107746586): interferon receptor 2 [K05131]
107750249: toll-like receptor 1 [K05398]
bpifcl (107716299): lipopolysaccharide-binding protein-like [K05399]
107754132: toll-like receptor 3 [K05401]
tollip (107742918): toll-interacting protein [K05402]
107745295: toll-interacting protein-like [K05402]
il6 (107755962): interleukin 6 [K05405]
107720418: interleukin-12 subunit alpha-like [K05406]
107747527: interleukin-12 subunit alpha-like [K05406]
107750094: interleukin-12 subunit alpha-like [K05406]
107707971: serine/threonine-protein kinase TBK1-like isoform X1 [K05410; EC 2.7.11.10]
107710078: serine/threonine-protein kinase TBK1-like isoform X1 [K05410; EC 2.7.11.10]
irf3 (107708951): interferon regulatory factor 3-like [K05411]
107732163: interferon regulatory factor 3-like [K05411]
107756209: CD80 antigen [K05412]
107730829: interferon alpha [K05414]
107740662: interferon alpha [K05414]
107740663: interferon alpha [K05414]
107740677: interferon alpha [K05414]
107754306: interferon alpha [K05414]
107754313: interferon alpha [K05414]
107754314: interferon alpha [K05414]
107707271: C-X-C motif chemokine 9 [K05416]
107707282: C-X-C motif chemokine 9 [K05416]
107757155: C-X-C motif chemokine 9 [K05416]
107723799: interleukin-12 subunit beta-like [K05425]
107736407: interleukin-12 subunit beta-like [K05425]
il12ba (107740171): interleukin-12 subunit beta-like [K05425]
107742784: toll-like receptor adapter molecule 1 [K05842]
107722850: inhibitor of nuclear factor kappa-B kinase subunit beta-like [K07209; EC 2.7.11.10]
107754415: inhibitor of nuclear factor kappa-B kinase subunit beta-like [K07209; EC 2.7.11.10]
107737639: NF-kappa-B essential modulator-like [K07210]
ikbkg (107741321): NF-kappa-B essential modulator-like isoform X1 [K07210]
107728638: inhibitor of nuclear factor kappa-B kinase subunit epsilon-like isoform X1 [K07211; EC 2.7.11.10]
107739275: inhibitor of nuclear factor kappa-B kinase subunit epsilon-like [K07211; EC 2.7.11.10]
107725599: interferon regulatory factor 6-like [K09446]
irf5 (107757280): interferon regulatory factor 6-like [K09446]
107707540: interferon regulatory factor 3-like isoform X1 [K09447]
107709955: interferon regulatory factor 3-like [K09447]
107705537: interleukin-8-like [K10030]
107714205: interleukin-8-like isoform X1 [K10030]
107742516: interleukin-8-like [K10030]
107742517: interleukin-8-like [K10030]
107745171: interleukin-8-like [K10030]
107745179: interleukin-8-like isoform X1 [K10030]
107745194: interleukin-8-like [K10030]
107745961: interleukin-8-like [K10030]
cxcl8b.3 (107745962): interleukin-8-like [K10030]
107745963: interleukin-8-like [K10030]
107717772: toll-like receptor 2 [K10159]
tlr2 (107722930): toll-like receptor 2 type-2 isoform X1 [K10159]
107708380: toll-like receptor 4 [K10160]
107708382: toll-like receptor 4 [K10160]
107708458: toll-like receptor 4 [K10160]
107747448: toll-like receptor 4 [K10160]
107718264: toll-like receptor 9 [K10161]
107757212: toll-like receptor 6 [K10169]
107709186: tyrosine-protein kinase JAK1-like [K11217; EC 2.7.10.2]
107719272: tyrosine-protein kinase JAK1-like [K11217; EC 2.7.10.2]
jak1 (107739023): tyrosine-protein kinase JAK1 isoform X1 [K11217; EC 2.7.10.2]
107754775: tyrosine-protein kinase JAK1-like isoform X1 [K11217; EC 2.7.10.2]
tyk2 (107725015): non-receptor tyrosine-protein kinase TYK2 [K11219; EC 2.7.10.2]
107754046: non-receptor tyrosine-protein kinase TYK2-like [K11219; EC 2.7.10.2]
107714382: signal transducer and activator of transcription 1-like [K11220]
stat1b (107728932): signal transducer and activator of transcription 1-like isoform X1 [K11220]
107739326: signal transducer and activator of transcription 1-alpha/beta-like isoform X1 [K11220]
107754245: signal transducer and activator of transcription 1-alpha/beta-like isoform X1 [K11220]
107711071: signal transducer and activator of transcription 1-alpha/beta-like isoform X1 [K11221]
107733592: signal transducer and activator of transcription 1-alpha/beta-like isoform X1 [K11221]
107746875: C-X-C motif chemokine 10-like [K12671]
107718351: C-X-C motif chemokine 11 [K12672]
cxcl11.4 (107718357): C-X-C motif chemokine 11 [K12672]
107718358: C-X-C motif chemokine 11 [K12672]
107718360: C-X-C motif chemokine 11 [K12672]
107746862: C-X-C motif chemokine 11 [K12672]
107746876: C-X-C motif chemokine 11 [K12672]
107746877: C-X-C motif chemokine 11 [K12672]
107746878: C-X-C motif chemokine 11 [K12672]
107755810: C-X-C motif chemokine 11 [K12672]

This pathway is Toll-like receptor signaling pathway - Sinocyclocheilus rhinocerous.
KEGG pathway srx04620
Class: Organismal Systems > Immune system
